# Chloroalkane and chloroalkene degradation - Legionella antarctica
KEGG pathway lant00625
Organism: Legionella antarctica (Prokaryotes > Bacteria > other Gammaproteobacteria > Legionella)
The steps and any description are KEGG's general ones. This genome's genes are matched to them by orthology.
Only part of this genome's gene assignments is listed here.
Class: Metabolism > Xenobiotics biodegradation and metabolism

## Reactions
* trans-3-Chloro-2-propene-1-ol => trans-3-Chloroallyl aldehyde. trans-3-Chloro-2-propene-1-ol + NAD+ <=> trans-3-Chloroallyl aldehyde + NADH + H+ (R05233, EC 1.1.1.1). Catalysed by S-(hydroxymethyl)glutathione dehydrogenase / alcohol dehydrogenase: TUM19329_01430.
* cis-3-Chloro-2-propene-1-ol => cis-3-Chloroallyl aldehyde. cis-3-Chloro-2-propene-1-ol + NAD+ <=> cis-3-Chloroallyl aldehyde + NADH + H+ (R05234, EC 1.1.1.1). Catalysed by S-(hydroxymethyl)glutathione dehydrogenase / alcohol dehydrogenase: TUM19329_01430.
